A/V-type ATP synthase in archaeon GW2011 AR15

Genome GCA_000830295.1 (Other_Archaea); 7 of 8 orthologous groups present.

- NtpA, Archaeal/vacuolar-type H+-ATPase catalytic subunit A/Vma1 (COG1155; EC 7.1.2.2): QT06_C0001G1057 (AJF61884.1, 582 aa)
  ATP + H2O + 4 H(+)(in) = ADP + phosphate + 5 H(+)(out)
- NtpB, Archaeal/vacuolar-type H+-ATPase subunit B/Vma2 (COG1156; EC 7.1.2.2): QT06_C0001G1058 (AJF61885.1, 483 aa)
  ATP + H2O + 4 H(+)(in) = ADP + phosphate + 5 H(+)(out)
- NtpI, Archaeal/vacuolar-type H+-ATPase subunit I/STV1 (COG1269; EC 7.1.2.2): QT06_C0001G1052 (AJF61879.1, 650 aa)
  ATP + H2O + 4 H(+)(in) = ADP + phosphate + 5 H(+)(out)
- NtpE, Archaeal/vacuolar-type H+-ATPase subunit E/Vma4 (COG1390; EC 7.1.2.2): QT06_C0001G1054 (AJF61881.1, 180 aa)
  ATP + H2O + 4 H(+)(in) = ADP + phosphate + 5 H(+)(out)
- NtpD, Archaeal/vacuolar-type H+-ATPase subunit D/Vma8 (COG1394; EC 7.1.2.2): QT06_C0001G1059 (AJF61886.1, 205 aa)
  ATP + H2O + 4 H(+)(in) = ADP + phosphate + 5 H(+)(out)
- NtpF, Archaeal/vacuolar-type H+-ATPase subunit F/Vma7 (COG1436; EC 7.1.2.2): QT06_C0001G1056 (AJF61883.1, 103 aa)
  ATP + H2O + 4 H(+)(in) = ADP + phosphate + 5 H(+)(out)
- NtpC, Archaeal/vacuolar-type H+-ATPase subunit C/Vma6 (COG1527; EC 7.1.2.2): QT06_C0001G1055 (AJF61882.1, 350 aa)
  ATP + H2O + 4 H(+)(in) = ADP + phosphate + 5 H(+)(out)
Not found in this genome: NtpH (COG2811)
